A KEGG organism pathway
Organism: Oricola thermophila (Prokaryotes > Bacteria > Alphaproteobacteria > Oricola)
Projected from a reference pathway through KEGG orthologs, so not all of it need apply to this organism.

[Reactions]
  Acetyl phosphate <=> Acetate. ATP + Acetate <=> ADP + Acetyl phosphate (R00315, EC 2.7.2.1). Catalysed by acetate kinase: HTY61_03180.
  L-Glutamate => 2-Oxoglutarate. L-Glutamate + NAD+ + H2O <=> 2-Oxoglutarate + Ammonia + NADH + H+ (R00243, EC 1.4.1.2). Catalysed by glutamate dehydrogenase: HTY61_17415.
  Taurine => 5-L-Glutamyl-taurine. (5-L-Glutamyl)-peptide + Taurine <=> Peptide + 5-L-Glutamyl-taurine (R01687, EC 2.3.2.2). Catalysed by gamma-glutamyltranspeptidase / glutathione hydrolase: ggt (HTY61_03080).
  L-Alanine <=> Pyruvate. L-Alanine + NAD+ + H2O <=> Pyruvate + Ammonia + NADH + H+ (R00396, EC 1.4.1.1). Catalysed by alanine dehydrogenase: ald (HTY61_04195).

This pathway is Taurine and hypotaurine metabolism - Oricola thermophila.
KEGG pathway orm00430
Class: Metabolism > Metabolism of other amino acids
